Nitrate reduction (assimilation) in Pararhodobacter aggregans

Class: Nitrogen metabolism. Proteins placed by automatic annotation (unreviewed entries).

Other members. Genes: DDE23_19850 (A0A2T7UM30)
